MapMan bin: Protein biosynthesis > ribosome biogenesis > large ribosomal subunit (LSU) > LSU proteome > component RPL24
Species: Tripterygium wilfordii
Database: MapMan bin assignment (PLAZA 5.0)
Identifier: 17.1.2.1.25
Parent bin: Protein biosynthesis > ribosome biogenesis > large ribosomal subunit (LSU) > LSU proteome

Genes assigned to this bin (2):
- TWI79G0348
- TWI31G0141
